Thiamine diphosphate biosynthesis in Treponema rectale

Class: Cofactor biosynthesis. Proteins placed by automatic annotation (unreviewed entries).

Sub-pathway: 4-methyl-5-(2-phosphoethyl)-thiazole from 5-(2-hydroxyethyl)-4-methylthiazole
Step 1 of 1: hydroxyethylthiazole kinase (EC 2.7.1.50). Genes: thiM (HNP77_002235, A0A840SIX7)
  5-(2-hydroxyethyl)-4-methylthiazole + ATP = 4-methyl-5-(2-phosphooxyethyl)-thiazole + ADP + H(+) [RHEA:24212]

Sub-pathway: thiamine phosphate from 4-amino-2-methyl-5-diphosphomethylpyrimidine and 4-methyl-5-(2-phosphoethyl)-thiazole
Step 1 of 1: thiamine phosphate synthase (EC 2.5.1.3). Genes: thiE (HNP77_002234, A0A840SGL5)
  2-(2-carboxy-4-methylthiazol-5-yl)ethyl phosphate + 4-amino-2-methyl-5-(diphosphooxymethyl)pyrimidine + 2 H(+) = thiamine phosphate + CO2 + diphosphate [RHEA:47848]
  4-methyl-5-(2-phosphooxyethyl)-thiazole + 4-amino-2-methyl-5-(diphosphooxymethyl)pyrimidine + H(+) = thiamine phosphate + diphosphate [RHEA:22328]
  2-[(2R,5Z)-2-carboxy-4-methylthiazol-5(2H)-ylidene]ethyl phosphate + 4-amino-2-methyl-5-(diphosphooxymethyl)pyrimidine + 2 H(+) = thiamine phosphate + CO2 + diphosphate [RHEA:47844]

Not placed at a step:
Member: tRNA uracil 4-sulfurtransferase (EC 2.8.1.4). Genes: thiI (HNP77_000556, A0A840SFJ2)
  [ThiI sulfur-carrier protein]-S-sulfanyl-L-cysteine + a uridine in tRNA + 2 reduced [2Fe-2S]-[ferredoxin] + ATP + H(+) = [ThiI sulfur-carrier protein]-L-cysteine + a 4-thiouridine in tRNA + 2 oxidized [2Fe-2S]-[ferredoxin] + AMP + diphosphate [RHEA:24176]
  [ThiS sulfur-carrier protein]-C-terminal Gly-Gly-AMP + S-sulfanyl-L-cysteinyl-[cysteine desulfurase] + AH2 = [ThiS sulfur-carrier protein]-C-terminal-Gly-aminoethanethioate + L-cysteinyl-[cysteine desulfurase] + A + AMP + 2 H(+) [RHEA:43340]
Member: phosphomethylpyrimidine synthase (EC 4.1.99.17). Genes: thiC (HNP77_002232, A0A840SK48)
  5-amino-1-(5-phospho-beta-D-ribosyl)imidazole + S-adenosyl-L-methionine = 4-amino-2-methyl-5-(phosphooxymethyl)pyrimidine + CO + 5'-deoxyadenosine + formate + L-methionine + 3 H(+) [RHEA:24840]
